ecYeastGEM (ecModels, model): Vitamin B6 metabolism
Organism: Saccharomyces cerevisiae S288C
8 reactions and 4 genes.

1. 4-hydroxy-L-threonine synthase (No1) (r_0069No1)
   4-(phosphonooxy)-L-threonine + H2O + 7.9365e-05 prot_P16120 → 4-hydroxy-L-threonine + phosphate  (cytoplasm)
   Genes: THR4

2. phosphoserine transaminase (No1) (r_0918No1)
   3-phospho-hydroxypyruvate + L-glutamate + 0.00011156 prot_P33330 → 2-oxoglutarate + 3-phospho-serine  (cytoplasm)
   Genes: SER1

3. pyridoxamine 5'-phosphate oxidase (No1) (r_0954No1)
   H2O + oxygen + pyridoxamine 5'-phosphate + 0.0026969 prot_P38075 → ammonium + hydrogen peroxide + pyridoxal 5'-phosphate  (cytoplasm)
   Genes: PDX3

4. pyridoxine oxidase (No1) (r_0956No1)
   oxygen + pyridoxine + 0.00039683 prot_P38075 → hydrogen peroxide + pyridoxal  (cytoplasm)
   Genes: PDX3

5. pyridoxal oxidase (No1) (r_0953No1)
   ammonium + 2 H2O + 0.5 oxygen + pyridoxal + 0.00039683 prot_P38075 → 2 hydrogen peroxide + pyridoxamine  (cytoplasm)
   Genes: PDX3

6. threonine synthase (No1) (r_1041No1)
   H2O + O-phospho-L-homoserine + 6.8083e-08 prot_P16120 → L-threonine + phosphate  (cytoplasm)
   Genes: THR4

7. pyridoxine kinase (No1) (r_2029No1)
   ATP + pyridoxine + 2.2769e-06 prot_P39988 → ADP + H+ + pyridoxine 5'-phosphate  (cytoplasm)
   Genes: BUD16

8. pyridoxine 5'-phosphate oxidase (No1) (r_0955No1)
   oxygen + pyridoxine 5'-phosphate + 0.00039683 prot_P38075 → hydrogen peroxide + pyridoxal 5'-phosphate  (cytoplasm)
   Genes: PDX3